LPS lipid A biosynthesis in Cellulomonas composti

Class: Bacterial outer membrane biogenesis. Proteins placed by automatic annotation (unreviewed entries).

Member: glucosamine-1-phosphate N-acetyltransferase (EC 2.3.1.157); UDP-N-acetylglucosamine diphosphorylase (EC 2.7.7.23). Genes: glmU (CCO02nite_16420, A0A511JAJ4)
  alpha-D-glucosamine 1-phosphate + acetyl-CoA = N-acetyl-alpha-D-glucosamine 1-phosphate + CoA + H(+) [RHEA:13725]
  N-acetyl-alpha-D-glucosamine 1-phosphate + UTP + H(+) = UDP-N-acetyl-alpha-D-glucosamine + diphosphate [RHEA:13509]
